AGORA2 Prevotella bergensis DSM 17361: Transport, periplasmatic
Organism: Prevotella bergensis DSM 17361
180 reactions.
Reactions are grouped by the subsystem they have in other AGORA2 strains.

reaction | equation | compartment | EC | gene rule | PMID
12PPD_Stex: (S)-propane-1,2-diol diffusion extracellular to periplasm | (S)-propane-1,2-diol [extracellular] <-> (S)-propane-1,2-diol [periplasm] | several | - | - | -
12PPDtpp: S-Propane-1,2-diol facilitated transport, periplasmatic | (S)-propane-1,2-diol [periplasm] <-> (S)-propane-1,2-diol [cytoplasm] | several | - | - | -
26DAP_Mtex: meso-2,6-Diaminoheptanedioate diffusion extracellular to periplasm | meso-2,6-Diaminoheptanedioate [extracellular] <-> meso-2,6-Diaminoheptanedioate [periplasm] | several | - | - | -
26DAPt2rpp: meso-2,6-Diaminoheptanedioate transport via proton symport, reversible, periplasmatic | meso-2,6-Diaminoheptanedioate [periplasm] + H+ [periplasm] <-> meso-2,6-Diaminoheptanedioate [cytoplasm] + H+ [cytoplasm] | several | - | - | -
5FURAtex: 5-Fluorouracil diffusion extracellular to periplasm | 5-Fluorouracil [extracellular] <-> 5-Fluorouracil [periplasm] | several | - | - | -
5FURAtpp: 5-Fluorouracil transport via Faciliated Diffusion, periplasmatic | 5-Fluorouracil [periplasm] <-> 5-Fluorouracil [cytoplasm] | several | - | - | -
ACtex: acetate diffusion extracellular to periplasm | Acetate [extracellular] <-> Acetate [periplasm] | several | - | - | -
ACtrpp: acetate transporter, periplasmatic | Acetate [periplasm] <-> Acetate [cytoplasm] | several | - | - | -
ADNtex: Adenosine diffusion extracellular to periplasm | Adenosine [extracellular] <-> Adenosine [periplasm] | several | - | - | -
ADNCNT3tcpp: Adenosine Transport Cnt3, periplasmatic | Adenosine [periplasm] + H+ [periplasm] <-> Adenosine [cytoplasm] + H+ [cytoplasm] | several | - | - | -
ADOCBLtex: Adenosylcobalamin diffusion extracellular to periplasm | Adenosylcobalamin [extracellular] <-> Adenosylcobalamin [periplasm] | several | - | - | -
ADOCBLabcpp: Adenosylcobalamin transport via ABC system, periplasmatic | Adenosylcobalamin [periplasm] + ATP [cytoplasm] + H2O [cytoplasm] -> Adenosylcobalamin [cytoplasm] + ADP [cytoplasm] + H+ [cytoplasm] + phosphate [cytoplasm] | several | - | - | -
ALA_Ltex: L-alanine diffusion extracellular to periplasm | L-alanine [extracellular] <-> L-alanine [periplasm] | several | - | - | -
ALAt2rpp: L-Alanine Reversible Transport via Proton Symport, periplasmatic | L-alanine [periplasm] + H+ [periplasm] <-> L-alanine [cytoplasm] + H+ [cytoplasm] | several | - | - | -
ARABTTRtex: Arabinotriose diffusion extracellular to periplasm | Arabinotriose [extracellular] <-> Arabinotriose [periplasm] | several | - | - | -
ARAB_Ltex: L-arabinose diffusion extracellular to periplasm | L-arabinose [extracellular] <-> L-arabinose [periplasm] | several | - | - | -
ARBabcpp: L-arabinose transport via ABC system, periplasmatic | L-arabinose [periplasm] + ATP [cytoplasm] + H2O [cytoplasm] -> ADP [cytoplasm] + L-arabinose [cytoplasm] + H+ [cytoplasm] + phosphate [cytoplasm] | several | 3.6.3.17 | - | -
ARG_Ltex: L-arginine diffusion extracellular to periplasm | L-arginine [extracellular] <-> L-arginine [periplasm] | several | - | - | -
ARGabcpp: L-arginine transport via ABC system, periplasmatic | L-arginine [periplasm] + ATP [cytoplasm] + H2O [cytoplasm] -> ADP [cytoplasm] + L-arginine [cytoplasm] + H+ [cytoplasm] + phosphate [cytoplasm] | several | 3.6.3.21 | - | -
BRVtex: Brivudine diffusion extracellular to periplasm | Brivudine [extracellular] <-> Brivudine [periplasm] | several | - | - | -
BRVt2pp: Brivudine transport in via proton symport, periplasmatic | Brivudine [periplasm] + H+ [periplasm] -> Brivudine [cytoplasm] + H+ [cytoplasm] | several | - | - | -
BVUtepp: (E)-5-(2-Bromovinyl)Uracil export, periplasmatic | (E)-5-(2-Bromovinyl)Uracil [cytoplasm] -> (E)-5-(2-Bromovinyl)Uracil [periplasm] | several | - | - | -
BVUtex: (E)-5-(2-Bromovinyl)Uracil diffusion extracellular to periplasm | (E)-5-(2-Bromovinyl)Uracil [extracellular] <-> (E)-5-(2-Bromovinyl)Uracil [periplasm] | several | - | - | -
BZAMt2rpp: Benzamide transport via proton symport, periplasm | Benzamide [periplasm] + H+ [periplasm] <-> Benzamide [cytoplasm] + H+ [cytoplasm] | several | - | - | -
BZtepp: beta-glucuronidase reaction product export Benzoate, periplasmatic | benzoate [cytoplasm] -> benzoate [periplasm] | several | - | - | -
BZtex: benzoate diffusion extracellular to periplasm | benzoate [extracellular] <-> benzoate [periplasm] | several | - | - | -
CA2tex: calcium(2+) diffusion extracellular to periplasm | calcium(2+) [extracellular] <-> calcium(2+) [periplasm] | several | 3.6.3.8 | - | -
CITCAtpp: citrate-ca2[c]:H+ symporter, periplasmatic | calcium(2+) [periplasm] + Citrate [periplasm] + H+ [periplasm] <-> calcium(2+) [cytoplasm] + Citrate [cytoplasm] + H+ [cytoplasm] | several | - | - | -
CITt11pp: Citrate transport in via Mn complex, periplasmatic | Citrate [periplasm] + H+ [periplasm] + Mn2+ [periplasm] <-> Citrate [cytoplasm] + H+ [cytoplasm] + Mn2+ [cytoplasm] | several | - | - | -
CBL1tex: Cob(I)alamin diffusion extracellular to periplasm | Cob(I)alamin [extracellular] <-> Cob(I)alamin [periplasm] | several | - | - | -
CBL1abcpp: Cob(1)alamin transport via ABC system, periplasmatic | ATP [cytoplasm] + Cob(I)alamin [periplasm] + H2O [cytoplasm] -> ADP [cytoplasm] + Cob(I)alamin [cytoplasm] + H+ [cytoplasm] + phosphate [cytoplasm] | several | 3.6.3.33 | - | -
CBL2tex: Cob(II)alamin diffusion extracellular to periplasm | Cob(II)alamin [extracellular] <-> Cob(II)alamin [periplasm] | several | - | - | -
CBL2abcpp: Cob(II)alamin transport via ABC system, periplasmatic | ATP [cytoplasm] + Cob(II)alamin [periplasm] + H2O [cytoplasm] -> ADP [cytoplasm] + Cob(II)alamin [cytoplasm] + H+ [cytoplasm] + phosphate [cytoplasm] | several | - | - | -
CD2abc1pp: cadmium transport out via ABC system, periplasmatic | ATP [cytoplasm] + Cadmium [cytoplasm] + H2O [cytoplasm] -> ADP [cytoplasm] + Cadmium [periplasm] + H+ [cytoplasm] + phosphate [cytoplasm] | several | - | - | -
CD2tex: Cadmium diffusion extracellular to periplasm | Cadmium [extracellular] <-> Cadmium [periplasm] | several | - | - | -
CELLBtex: cellobiose diffusion extracellular to periplasm | cellobiose [extracellular] <-> cellobiose [periplasm] | several | - | - | -
CELLBabcpp: Cellobiose transport via ATP transporter, periplasmatic | ATP [cytoplasm] + cellobiose [periplasm] + H2O [cytoplasm] -> ADP [cytoplasm] + cellobiose [cytoplasm] + H+ [cytoplasm] + phosphate [cytoplasm] | several | - | - | -
CHOLtex: Choline diffusion extracellular to periplasm | Choline [extracellular] <-> Choline [periplasm] | several | - | - | -
CHLt2rpp: choline transport via proton symport, reversible, periplasmatic | Choline [periplasm] + H+ [periplasm] <-> Choline [cytoplasm] + H+ [cytoplasm] | several | - | - | -
CITtex: Citrate diffusion extracellular to periplasm | Citrate [extracellular] <-> Citrate [periplasm] | several | - | - | -
CLtex: Chloride diffusion extracellular to periplasm | Chloride [extracellular] <-> Chloride [periplasm] | several | - | - | -
r2137pp: Major Facilitator(MFS) TCDB:2.A.1.14.6, periplasmatic | Chloride [periplasm] <-> Chloride [cytoplasm] | several | - | - | -
CO2tex: carbon dioxide diffusion extracellular to periplasm | CO2 [extracellular] <-> CO2 [periplasm] | several | - | - | -
CO2tpp: CO2 Transporter via Diffusion, periplasmatic | CO2 [periplasm] <-> CO2 [cytoplasm] | several | - | - | -
COBALT2tex: Co2+ diffusion extracellular to periplasm | Co2+ [extracellular] <-> Co2+ [periplasm] | several | - | - | -
Coabcpp: Cobalt transport via ABC system, periplasmatic | ATP [cytoplasm] + Co2+ [periplasm] + H2O [cytoplasm] -> ADP [cytoplasm] + Co2+ [cytoplasm] + H+ [cytoplasm] + phosphate [cytoplasm] | several | - | - | -
CRO4t3pp: chromate transport out via proton antiport, periplasmatic | chromate [cytoplasm] + H+ [periplasm] <-> chromate [periplasm] + H+ [cytoplasm] | several | - | - | -
CRO4tex: chromate diffusion extracellular to periplasm | chromate [extracellular] <-> chromate [periplasm] | several | - | - | -
CU2tex: Cu2+ diffusion extracellular to periplasm | Cu2+ [extracellular] <-> Cu2+ [periplasm] | several | - | - | -
Cuabcpp: Copper transport via ABC system, periplasmatic | ATP [cytoplasm] + Cu2+ [periplasm] + H2O [cytoplasm] -> ADP [cytoplasm] + Cu2+ [cytoplasm] + H+ [cytoplasm] + phosphate [cytoplasm] | several | - | - | -
Cut1pp: Copper export via ATPase, periplasmatic | ATP [cytoplasm] + Cu2+ [cytoplasm] + H2O [cytoplasm] -> ADP [cytoplasm] + Cu2+ [periplasm] + H+ [cytoplasm] + phosphate [cytoplasm] | several | - | - | -
CYTDtex: Cytidine diffusion extracellular to periplasm | Cytidine [extracellular] <-> Cytidine [periplasm] | several | - | - | -
CYTDt2rpp: Cytidine Transport in via Proton Symport, Reversible, periplasmatic | Cytidine [periplasm] + H+ [periplasm] <-> Cytidine [cytoplasm] + H+ [cytoplasm] | several | - | - | -
DAD_2tex: 2-deoxyadenosine diffusion extracellular to periplasm | 2-deoxyadenosine [extracellular] <-> 2-deoxyadenosine [periplasm] | several | - | - | -
DADNt2rpp: deoxyadenosine transport in via proton symport reversible, periplasmatic | 2-deoxyadenosine [periplasm] + H+ [periplasm] <-> 2-deoxyadenosine [cytoplasm] + H+ [cytoplasm] | several | - | - | -
DCYTtex: Deoxycytidine diffusion extracellular to periplasm | Deoxycytidine [extracellular] <-> Deoxycytidine [periplasm] | several | - | - | -
DCYTt2rpp: deoxycytidine transport in via proton symport reversible, periplasmatic | Deoxycytidine [periplasm] + H+ [periplasm] <-> Deoxycytidine [cytoplasm] + H+ [cytoplasm] | several | - | - | -
DFDCYTDtex: Gemcitabine diffusion extracellular to periplasm | Gemcitabine [extracellular] <-> Gemcitabine [periplasm] | several | - | - | -
DFDCYTDabcpp: Gemcitabine (2,2-difluorodeoxycytidine) Purine nucleoside ABC transporter, periplasmatic | ATP [cytoplasm] + Gemcitabine [periplasm] + H2O [cytoplasm] -> ADP [cytoplasm] + Gemcitabine [cytoplasm] + H+ [cytoplasm] + phosphate [cytoplasm] | several | - | - | -
DFDURItepp: 2,2-Difluorodeoxyuridine export, periplasmatic | 2,2-Difluorodeoxyuridine [cytoplasm] -> 2,2-Difluorodeoxyuridine [periplasm] | several | - | - | -
DFDURItex: 2,2-Difluorodeoxyuridine diffusion extracellular to periplasm | 2,2-Difluorodeoxyuridine [extracellular] <-> 2,2-Difluorodeoxyuridine [periplasm] | several | - | - | -
DGSNtex: Deoxyguanosine diffusion extracellular to periplasm | Deoxyguanosine [extracellular] <-> Deoxyguanosine [periplasm] | several | - | - | -
DGSNt2pp: deoxyguanosine transport in via proton symport, periplasmatic | Deoxyguanosine [periplasm] + H+ [periplasm] -> Deoxyguanosine [cytoplasm] + H+ [cytoplasm] | several | - | - | -
DINtex: Deoxyinosine diffusion extracellular to periplasm | Deoxyinosine [extracellular] <-> Deoxyinosine [periplasm] | several | - | - | -
DINSt2pp: deoxyinosine transport in via proton symport, periplasmatic | Deoxyinosine [periplasm] + H+ [periplasm] -> Deoxyinosine [cytoplasm] + H+ [cytoplasm] | several | - | - | -
DURItex: Deoxyuridine diffusion extracellular to periplasm | Deoxyuridine [extracellular] <-> Deoxyuridine [periplasm] | several | - | - | -
DURIt2pp: deoxyuridine transport in via proton symport, periplasmatic | Deoxyuridine [periplasm] + H+ [periplasm] -> Deoxyuridine [cytoplasm] + H+ [cytoplasm] | several | - | - | -
FCSNtex: 5-Fluorocytosine diffusion extracellular to periplasm | 5-Fluorocytosine [extracellular] <-> 5-Fluorocytosine [periplasm] | several | - | - | -
FCSNtpp: 5-fluorocytosine transport via Faciliated Diffusion, periplasmatic | 5-Fluorocytosine [periplasm] <-> 5-Fluorocytosine [cytoplasm] | several | - | - | -
FE2tex: Fe2+ diffusion extracellular to periplasm | Fe2+ [extracellular] <-> Fe2+ [periplasm] | several | - | - | -
FE2abcpp: iron (II) transport via ABC system, periplasmatic | ATP [cytoplasm] + Fe2+ [periplasm] + H2O [cytoplasm] -> ADP [cytoplasm] + Fe2+ [cytoplasm] + H+ [cytoplasm] + phosphate [cytoplasm] | several | - | - | -
FE3tex: Fe3+ diffusion extracellular to periplasm | Fe3+ [extracellular] <-> Fe3+ [periplasm] | several | - | - | -
FE3abcpp: iron (III) transport via ABC system, periplasmatic | ATP [cytoplasm] + Fe3+ [periplasm] + H2O [cytoplasm] -> ADP [cytoplasm] + Fe3+ [cytoplasm] + H+ [cytoplasm] + phosphate [cytoplasm] | several | 3.6.3.30 | - | -
FOLtex: Folate diffusion extracellular to periplasm | Folate [extracellular] <-> Folate [periplasm] | several | - | - | -
FOLtpp: FOLt, periplasmatic | Folate [periplasm] + H+ [periplasm] <-> Folate [cytoplasm] + H+ [cytoplasm] | several | - | - | -
FRUtex: D-Fructose diffusion extracellular to periplasm | D-Fructose [extracellular] <-> D-Fructose [periplasm] | several | - | - | -
FRUt2rpp: D-fructose transport in via proton symport reversible, periplasmatic | D-Fructose [periplasm] + H+ [periplasm] <-> D-Fructose [cytoplasm] + H+ [cytoplasm] | several | - | - | -
FUMtex: Fumarate diffusion extracellular to periplasm | Fumarate [extracellular] <-> Fumarate [periplasm] | several | - | - | -
FUMt2pp: fumarate irreversible transport via symport, periplasmatic | Fumarate [periplasm] + H+ [periplasm] -> Fumarate [cytoplasm] + H+ [cytoplasm] | several | - | - | -
GALTtex: galactitol diffusion extracellular to periplasm | galactitol [extracellular] <-> galactitol [periplasm] | several | - | - | -
GALTptspp: Galactitol transport via PEP:Pyr PTS, periplasmatic | galactitol [periplasm] + Phosphoenolpyruvate [cytoplasm] -> Galactitol 1-phosphate [cytoplasm] + Pyruvate [cytoplasm] | several | - | - | -
GALURt2rpp: galacturonate transport in via proton symport, periplasmatic | D-Galacturonate [cytoplasm] + H+ [cytoplasm] <-> D-Galacturonate [periplasm] + H+ [periplasm] | several | - | - | -
GALURtex: D-Galacturonate diffusion extracellular to periplasm | D-Galacturonate [extracellular] <-> D-Galacturonate [periplasm] | several | - | - | -
GALtex: D-Galactose diffusion extracellular to periplasm | D-Galactose [extracellular] <-> D-Galactose [periplasm] | several | - | - | -
GALt1rpp: Galactose Transport (Uniport), periplasmatic | D-Galactose [periplasm] <-> D-Galactose [cytoplasm] | several | - | - | -
GLCURtex: D-glucuronate diffusion extracellular to periplasm | D-glucuronate [extracellular] <-> D-glucuronate [periplasm] | several | - | - | -
GLCURt2rpp: glucuronate transport in via proton symport, periplasmatic | D-glucuronate [periplasm] + H+ [periplasm] <-> D-glucuronate [cytoplasm] + H+ [cytoplasm] | several | - | - | -
GLC_Dtex: D-glucose diffusion extracellular to periplasm | D-glucose [extracellular] <-> D-glucose [periplasm] | several | - | - | -
GLCabcpp: D-glucose transport via ABC system, periplasmatic | ATP [cytoplasm] + D-glucose [periplasm] + H2O [cytoplasm] -> ADP [cytoplasm] + D-glucose [cytoplasm] + H+ [cytoplasm] + phosphate [cytoplasm] | several | 3.6.3.17 | - | -
GLYC3Ptex: Glycerol 3-phosphate diffusion extracellular to periplasm | Glycerol 3-phosphate [extracellular] <-> Glycerol 3-phosphate [periplasm] | several | - | - | -
GLYC3Ptipp: glycerol-3-phosphate transport in via proton symport irreversible, periplasmatic | Glycerol 3-phosphate [periplasm] + H+ [periplasm] -> Glycerol 3-phosphate [cytoplasm] + H+ [cytoplasm] | several | - | - | -
GLYCtex: Glycerol diffusion extracellular to periplasm | Glycerol [extracellular] <-> Glycerol [periplasm] | several | - | - | -
GLYCtpp: Glycerol Transport via Channel, periplasmatic | Glycerol [cytoplasm] <-> Glycerol [periplasm] | several | - | - | -
GSNtex: Guanosine diffusion extracellular to periplasm | Guanosine [extracellular] <-> Guanosine [periplasm] | several | - | - | -
GSNt2rpp: Guanosine Transport in via Proton Symport Reversible, periplasmatic | Guanosine [periplasm] + H+ [periplasm] <-> Guanosine [cytoplasm] + H+ [cytoplasm] | several | - | - | -
GTHOXtex: Oxidized glutathione diffusion extracellular to periplasm | Oxidized glutathione [extracellular] <-> Oxidized glutathione [periplasm] | several | - | - | -
GTHOXti3pp: oxidized glutathione irreversible uniport, periplasmatic | Oxidized glutathione [periplasm] -> Oxidized glutathione [cytoplasm] | several | - | - | -
H2Otex: Water diffusion extracellular to periplasm | H2O [extracellular] <-> H2O [periplasm] | several | - | - | -
H2Otpp: H2O Transport via Diffusion, periplasmatic | H2O [periplasm] <-> H2O [cytoplasm] | several | - | - | -
H2Stex: Hydrogen sulfide diffusion extracellular to periplasm | Hydrogen sulfide [extracellular] <-> Hydrogen sulfide [periplasm] | several | - | - | -
H2Stpp: h2s transport (diffusion), periplasmatic | Hydrogen sulfide [periplasm] <-> Hydrogen sulfide [cytoplasm] | several | - | - | -
HG2abcpp: Mercury (Hg+2) ABC transporter, periplasmatic | ATP [cytoplasm] + H2O [cytoplasm] + Hg2+ [cytoplasm] -> ADP [cytoplasm] + H+ [cytoplasm] + Hg2+ [periplasm] + phosphate [cytoplasm] | several | - | - | -
HG2tex: Hg2+ diffusion extracellular to periplasm | Hg2+ [extracellular] <-> Hg2+ [periplasm] | several | - | - | -
HXANtex: Hypoxanthine diffusion extracellular to periplasm | Hypoxanthine [extracellular] <-> Hypoxanthine [periplasm] | several | - | - | -
HYXNtipp: Hypoxanthine transport irreversible, periplasmatic | Hypoxanthine [periplasm] -> Hypoxanthine [cytoplasm] | several | - | - | -
Htex: proton diffusion extracellular to periplasm | H+ [extracellular] <-> H+ [periplasm] | several | - | - | -
INStex: Inosine diffusion extracellular to periplasm | Inosine [extracellular] <-> Inosine [periplasm] | several | - | - | -
INSt2pp: Inosine Transport in via Proton Symport, Reversible, periplasmatic | H+ [periplasm] + Inosine [periplasm] <-> H+ [cytoplasm] + Inosine [cytoplasm] | several | - | - | -
Ktex: potassium diffusion extracellular to periplasm | potassium [extracellular] <-> potassium [periplasm] | several | - | - | -
Kt1rpp: potassium transport via uniport reversible (facilitated diffusion), periplasmatic | potassium [periplasm] <-> potassium [cytoplasm] | several | - | - | -
Kt3pp: potassium proton antiporter irreversible, periplasmatic | H+ [periplasm] + potassium [cytoplasm] -> H+ [cytoplasm] + potassium [periplasm] | several | - | - | -
LACTLtex: Lactulose diffusion extracellular to periplasm | Lactulose [extracellular] <-> Lactulose [periplasm] | several | - | - | -
LACTLtpp: Lactulose transport via proton symport, periplasmatic | H+ [periplasm] + Lactulose [periplasm] <-> H+ [cytoplasm] + Lactulose [cytoplasm] | several | - | - | -
LCTStex: Lactose diffusion extracellular to periplasm | Lactose [extracellular] <-> Lactose [periplasm] | several | - | - | -
LCTSabcpp: lactose transport via ABC system (import), periplasmatic | ATP [cytoplasm] + H2O [cytoplasm] + Lactose [periplasm] -> ADP [cytoplasm] + H+ [cytoplasm] + Lactose [cytoplasm] + phosphate [cytoplasm] | several | - | - | -
LEU_Ltex: L-leucine diffusion extracellular to periplasm | L-leucine [extracellular] <-> L-leucine [periplasm] | several | - | - | -
LEUt2rpp: L-leucine reversible transport via proton symport, periplasmatic | H+ [periplasm] + L-leucine [periplasm] <-> H+ [cytoplasm] + L-leucine [cytoplasm] | several | - | - | -
LYS_Ltex: L-lysine diffusion extracellular to periplasm | L-lysine [extracellular] <-> L-lysine [periplasm] | several | - | - | -
LYSt3rpp: L-lysine transport out via proton antiport reversible, periplasmatic | H+ [periplasm] + L-lysine [cytoplasm] <-> H+ [cytoplasm] + L-lysine [periplasm] | several | - | - | -
MALTtex: Maltose diffusion extracellular to periplasm | Maltose [extracellular] <-> Maltose [periplasm] | several | - | - | -
MALTabcpp: maltose transport via ABC system, periplasmatic | ATP [cytoplasm] + H2O [cytoplasm] + Maltose [periplasm] -> ADP [cytoplasm] + H+ [cytoplasm] + Maltose [cytoplasm] + phosphate [cytoplasm] | several | 3.6.3.19 | - | -
MANtex: D-Mannose diffusion extracellular to periplasm | D-Mannose [extracellular] <-> D-Mannose [periplasm] | several | - | - | -
MANabcpp: mannose transport via ABC transporter, periplasmatic | ATP [cytoplasm] + H2O [cytoplasm] + D-Mannose [periplasm] -> ADP [cytoplasm] + H+ [cytoplasm] + D-Mannose [cytoplasm] + phosphate [cytoplasm] | several | - | - | -
MET_Ltex: L-methionine diffusion extracellular to periplasm | L-methionine [extracellular] <-> L-methionine [periplasm] | several | - | - | -
METabcpp: L-methionine transport via ABC system, periplasmatic | ATP [cytoplasm] + H2O [cytoplasm] + L-methionine [periplasm] -> ADP [cytoplasm] + H+ [cytoplasm] + L-methionine [cytoplasm] + phosphate [cytoplasm] | several | - | - | -
MG2tex: magnesium diffusion extracellular to periplasm | magnesium [extracellular] <-> magnesium [periplasm] | several | - | - | -
MG2abcpp: magnesium transport via ABC system, periplasmatic | ATP [cytoplasm] + H2O [cytoplasm] + magnesium [periplasm] -> ADP [cytoplasm] + H+ [cytoplasm] + magnesium [cytoplasm] + phosphate [cytoplasm] | several | - | - | -
MN2tex: Mn2+ diffusion extracellular to periplasm | Mn2+ [extracellular] <-> Mn2+ [periplasm] | several | - | - | -
MQN7tex: Menaquinone 7 diffusion extracellular to periplasm | Menaquinone 7 [extracellular] <-> Menaquinone 7 [periplasm] | several | - | - | -
MK7tepp: Menaquinone secretion (menaquinone 7), periplasmatic | Menaquinone 7 [periplasm] -> Menaquinone 7 [cytoplasm] | several | - | - | -
NA1tex: Sodium diffusion extracellular to periplasm | Sodium [extracellular] <-> Sodium [periplasm] | several | - | - | -
NAt3_1pp: Sodium Proton Antiporter (H:Na Is 1:1), periplasmatic | H+ [periplasm] + Sodium [cytoplasm] <-> H+ [cytoplasm] + Sodium [periplasm] | several | - | - | -
NH4tbpp: Transport of Ammonium ion, periplasmatic | Ammonium [periplasm] <-> Ammonium [cytoplasm] | several | - | - | -
NH4tex: Ammonium diffusion extracellular to periplasm | Ammonium [extracellular] <-> Ammonium [periplasm] | several | - | - | -
O2t5ipp: O2 transport in via diffusion, periplasmatic | O2 [periplasm] -> O2 [cytoplasm] | several | - | - | -
O2tex: O2 diffusion extracellular to periplasm | O2 [extracellular] <-> O2 [periplasm] | several | - | - | -
PBtex: Lead diffusion extracellular to periplasm | Lead [extracellular] <-> Lead [periplasm] | several | - | - | -
PBtpp: Lead (Pb+2) ABC transporter, periplasmatic | ATP [cytoplasm] + H2O [cytoplasm] + Lead [cytoplasm] -> ADP [cytoplasm] + H+ [cytoplasm] + Lead [periplasm] + phosphate [cytoplasm] | several | - | - | -
PHEMEtex: Protoheme diffusion extracellular to periplasm | Protoheme [extracellular] <-> Protoheme [periplasm] | several | - | - | -
HEMEtipp: Heme transport via ABC system, periplasmatic | ATP [cytoplasm] + H2O [cytoplasm] + Protoheme [periplasm] -> ADP [cytoplasm] + H+ [cytoplasm] + Protoheme [cytoplasm] + phosphate [cytoplasm] | several | - | - | -
PIabcpp: phosphate transport via ABC system, periplasmatic | ATP [cytoplasm] + H2O [cytoplasm] + phosphate [periplasm] -> ADP [cytoplasm] + H+ [cytoplasm] + 2 phosphate [cytoplasm] | several | - | - | -
PIt6bipp: PIt6b irreversible, periplasmatic | H+ [periplasm] + phosphate [periplasm] -> H+ [cytoplasm] + phosphate [cytoplasm] | several | - | - | -
PIt7irpp: PIt7ir, periplasmatic | 3 Sodium [periplasm] + phosphate [periplasm] -> 3 Sodium [cytoplasm] + phosphate [cytoplasm] | several | - | - | -
PItex: hydrogenphosphate diffusion extracellular to periplasm | phosphate [extracellular] <-> phosphate [periplasm] | several | - | - | -
PPIt2epp: Diphosphate export via proton symport, periplasmatic | H+ [cytoplasm] + Diphosphate [cytoplasm] -> H+ [periplasm] + Diphosphate [periplasm] | several | - | - | -
PPItex: Diphosphate diffusion extracellular to periplasm | Diphosphate [extracellular] <-> Diphosphate [periplasm] | several | - | - | -
PTRCtex: Putrescine diffusion extracellular to periplasm | Putrescine [extracellular] <-> Putrescine [periplasm] | several | - | - | -
PTRCabcpp: Putrescine-ABC transport, periplasmatic | ATP [cytoplasm] + H2O [cytoplasm] + Putrescine [periplasm] -> ADP [cytoplasm] + H+ [cytoplasm] + phosphate [cytoplasm] + Putrescine [cytoplasm] | several | 3.6.3.31 | - | -
RMNtex: L-Rhamnose diffusion extracellular to periplasm | L-Rhamnose [extracellular] <-> L-Rhamnose [periplasm] | several | - | - | -
RMNt2pp: L-rhamnose transport via proton symport, periplasmatic | H+ [periplasm] + L-Rhamnose [periplasm] <-> H+ [cytoplasm] + L-Rhamnose [cytoplasm] | several | - | - | -
SALCNtex: Salicin diffusion extracellular to periplasm | Salicin [extracellular] <-> Salicin [periplasm] | several | - | - | -
SALCptspp: salicin transport via PEP:Pyr PTS, periplasmatic | Phosphoenolpyruvate [cytoplasm] + Salicin [periplasm] -> Pyruvate [cytoplasm] + Salicin 6-phosphate [cytoplasm] | several | - | - | -
SER_Ltex: L-serine diffusion extracellular to periplasm | L-serine [extracellular] <-> L-serine [periplasm] | several | - | - | -
SERt2rpp: L-serine reversible transport via proton symport, periplasmatic | H+ [periplasm] + L-serine [periplasm] <-> H+ [cytoplasm] + L-serine [cytoplasm] | several | - | - | -
SHEMEtex: Siroheme diffusion extracellular to periplasm | Siroheme [extracellular] <-> Siroheme [periplasm] | several | - | - | -
SHEMEabcpp: Siroheme transport via ABC system, periplasmatic | ATP [cytoplasm] + H2O [cytoplasm] + Siroheme [periplasm] -> ADP [cytoplasm] + H+ [cytoplasm] + phosphate [cytoplasm] + Siroheme [cytoplasm] | several | - | - | -
SO4tex: sulfate diffusion extracellular to periplasm | sulfate [extracellular] <-> sulfate [periplasm] | several | - | - | -
SO4t2pp: sulfate transport in via proton symport, periplasmatic | H+ [periplasm] + sulfate [periplasm] <-> H+ [cytoplasm] + sulfate [cytoplasm] | several | - | - | -
SPMDtex: Spermidine diffusion extracellular to periplasm | Spermidine [extracellular] <-> Spermidine [periplasm] | several | - | - | -
SPMDabcpp: spermidine transport via ABC system, periplasmatic | ATP [cytoplasm] + H2O [cytoplasm] + Spermidine [periplasm] -> ADP [cytoplasm] + H+ [cytoplasm] + phosphate [cytoplasm] + Spermidine [cytoplasm] | several | 3.6.3.31 | - | -
SRVtex: Sorivudine diffusion extracellular to periplasm | Sorivudine [extracellular] <-> Sorivudine [periplasm] | several | - | - | -
SRVt2pp: Sorivudine transport in via proton symport, periplasmatic | H+ [periplasm] + Sorivudine [periplasm] -> H+ [cytoplasm] + Sorivudine [cytoplasm] | several | - | - | -
SUCCtex: Succinate diffusion extracellular to periplasm | Succinate [extracellular] <-> Succinate [periplasm] | several | - | - | -
SUCCt2rpp: succinate transport via proton symport, periplasmatic | H+ [periplasm] + Succinate [periplasm] <-> H+ [cytoplasm] + Succinate [cytoplasm] | several | - | - | -
THMtex: Thiamin diffusion extracellular to periplasm | Thiamin [extracellular] <-> Thiamin [periplasm] | several | - | - | -
THMabcpp: thiamine transport via ABC system, periplasmatic | ATP [cytoplasm] + H2O [cytoplasm] + Thiamin [periplasm] -> ADP [cytoplasm] + H+ [cytoplasm] + phosphate [cytoplasm] + Thiamin [cytoplasm] | several | - | - | -
THYMDtex: Thymidine diffusion extracellular to periplasm | Thymidine [extracellular] <-> Thymidine [periplasm] | several | - | - | -
THMDt2rpp: Thymidine Transport in via Proton Symport Reversible, periplasmatic | H+ [periplasm] + Thymidine [periplasm] <-> H+ [cytoplasm] + Thymidine [cytoplasm] | several | - | - | -
TRP_Ltex: L-tryptophan diffusion extracellular to periplasm | L-tryptophan [extracellular] <-> L-tryptophan [periplasm] | several | - | - | -
TRPt2rpp: L-tryptophan reversible transport via proton symport, periplasmatic | H+ [periplasm] + L-tryptophan [periplasm] <-> H+ [cytoplasm] + L-tryptophan [cytoplasm] | several | - | - | -
URAtex: uracil diffusion extracellular to periplasm | uracil [extracellular] <-> uracil [periplasm] | several | - | - | -
URAt2pp: uracil transport in via proton symport, periplasmatic | H+ [periplasm] + uracil [periplasm] -> H+ [cytoplasm] + uracil [cytoplasm] | several | - | - | -
UREAtex: Urea diffusion extracellular to periplasm | Urea [extracellular] <-> Urea [periplasm] | several | - | - | -
UREAtpp: Urea Transport via Facilitate Diffusion, periplasmatic | Urea [periplasm] <-> Urea [cytoplasm] | several | - | - | -
URItex: Uridine diffusion extracellular to periplasm | Uridine [extracellular] <-> Uridine [periplasm] | several | - | - | -
URIt2rpp: Uridine Transport in via Proton Symport Reversible, periplasmatic | H+ [periplasm] + Uridine [periplasm] <-> H+ [cytoplasm] + Uridine [cytoplasm] | several | - | - | -
XYL_Dtex: aldehydo-D-xylose diffusion extracellular to periplasm | aldehydo-D-xylose [extracellular] <-> aldehydo-D-xylose [periplasm] | several | - | - | -
XYLabcpp: D-xylose transport via ABC system, periplasmatic | ATP [cytoplasm] + H2O [cytoplasm] + aldehydo-D-xylose [periplasm] -> ADP [cytoplasm] + H+ [cytoplasm] + phosphate [cytoplasm] + aldehydo-D-xylose [cytoplasm] | several | - | - | -
XYLtpp: D-Xylose Reversible Transport, periplasmatic | aldehydo-D-xylose [periplasm] <-> aldehydo-D-xylose [cytoplasm] | several | - | - | -
ZN2tex: Zinc diffusion extracellular to periplasm | Zinc [extracellular] <-> Zinc [periplasm] | several | - | - | -